L-arginine biosynthesis in Candidatus Manganitrophus noduliformans

Class: Amino-acid biosynthesis. Proteins placed by automatic annotation (unreviewed entries).

Sub-pathway: N(2)-acetyl-L-ornithine from L-glutamate
Step 1 of 4: amino-acid N-acetyltransferase (EC 2.3.1.1); glutamate N-acetyltransferase (EC 2.3.1.35). Genes: argJ (MNODULE_08115, A0A7X6DP06)
  L-glutamate + acetyl-CoA = N-acetyl-L-glutamate + CoA + H(+) [RHEA:24292]
  N(2)-acetyl-L-ornithine + L-glutamate = N-acetyl-L-glutamate + L-ornithine [RHEA:15349]
Step 2 of 4: acetylglutamate kinase (EC 2.7.2.8). Genes: argB (MNODULE_06845, A0A7X6DNJ2)
  N-acetyl-L-glutamate + ATP = N-acetyl-L-glutamyl 5-phosphate + ADP [RHEA:14629]
Step 3 of 4: N-acetyl-gamma-glutamyl-phosphate reductase (EC 1.2.1.38). Genes: argC (MNODULE_08110, A0A7X6DP77)
  N-acetyl-L-glutamate 5-semialdehyde + phosphate + NADP(+) = N-acetyl-L-glutamyl 5-phosphate + NADPH + H(+) [RHEA:21588]
Step 4 of 4: acetylornithine transaminase (EC 2.6.1.11). Genes: argD (MNODULE_07250, A0A7X6DNV6)
  N(2)-acetyl-L-ornithine + 2-oxoglutarate = N-acetyl-L-glutamate 5-semialdehyde + L-glutamate [RHEA:18049]

Sub-pathway: carbamoyl phosphate from bicarbonate
Step 1 of 1: carbamoyl-phosphate synthase (glutamine-hydrolyzing) (EC 6.3.5.5). Genes: carA (MNODULE_16595, A0A7X6IC22)
  hydrogencarbonate + L-glutamine + 2 ATP + H2O = carbamoyl phosphate + L-glutamate + 2 ADP + phosphate + 2 H(+) [RHEA:18633]
  L-glutamine + H2O = L-glutamate + NH4(+) [RHEA:15889]
Step 1 of 1: carbamoyl-phosphate synthase (glutamine-hydrolyzing) (EC 6.3.5.5); carbamoyl-phosphate synthase (ammonia) (EC 6.3.4.16). Genes: carB (MNODULE_16620, A0A7X6DS40)
  hydrogencarbonate + L-glutamine + 2 ATP + H2O = carbamoyl phosphate + L-glutamate + 2 ADP + phosphate + 2 H(+) [RHEA:18633]
  hydrogencarbonate + NH4(+) + 2 ATP = carbamoyl phosphate + 2 ADP + phosphate + 2 H(+) [RHEA:18029]

Sub-pathway: L-arginine from L-ornithine and carbamoyl phosphate
Step 2 of 3: argininosuccinate synthase (EC 6.3.4.5). Genes: argG (MNODULE_07240, A0A7X6DNU3)
  L-citrulline + L-aspartate + ATP = 2-(N(omega)-L-arginino)succinate + AMP + diphosphate + H(+) [RHEA:10932]
Step 3 of 3: argininosuccinate lyase (EC 4.3.2.1). Genes: argH (MNODULE_07235, A0A7X6DNK1)
  2-(N(omega)-L-arginino)succinate = fumarate + L-arginine [RHEA:24020]
